Pathway: Pantothenate and CoA biosynthesis - Granulibacter bethesdensis NIH3.1
KEGG pathway gbc00770
Organism: Granulibacter bethesdensis NIH3.1 (Prokaryotes > Bacteria > Alphaproteobacteria > Granulibacter)
Derived from the reference map by orthology, which does not show that the pathway is active here.
Class: Metabolism > Metabolism of cofactors and vitamins

## Coenzyme A biosynthesis, pantothenate => CoA (module M00120, complete in this genome)
1) Pantothenate => D-4'-Phosphopantothenate. ATP + Pantothenate <=> ADP + D-4'-Phosphopantothenate (R03018, EC 2.7.1.33). Catalysed by type III pantothenate kinase: GbCGDNIH3_1287.
2) D-4'-Phosphopantothenate => (R)-4'-Phosphopantothenoyl-L-cysteine. CTP + D-4'-Phosphopantothenate + L-Cysteine <=> CMP + Diphosphate + (R)-4'-Phosphopantothenoyl-L-cysteine (R04231, EC 6.3.2.5). Catalysed by phosphopantothenoylcysteine decarboxylase / phosphopantothenate---cysteine ligase: GbCGDNIH3_0157.
3) (R)-4'-Phosphopantothenoyl-L-cysteine => Pantetheine 4'-phosphate. (R)-4'-Phosphopantothenoyl-L-cysteine <=> Pantetheine 4'-phosphate + CO2 (R03269, EC 4.1.1.36). Catalysed by phosphopantothenoylcysteine decarboxylase / phosphopantothenate---cysteine ligase: GbCGDNIH3_0157.
4) Pantetheine 4'-phosphate <=> Dephospho-CoA. ATP + Pantetheine 4'-phosphate <=> Diphosphate + Dephospho-CoA (R03035, EC 2.7.7.3). Catalysed by pantetheine-phosphate adenylyltransferase: GbCGDNIH3_1218.
5) Dephospho-CoA => CoA. ATP + Dephospho-CoA <=> ADP + CoA (R00130, EC 2.7.1.24). Catalysed by dephospho-CoA kinase: GbCGDNIH3_2143.

## Pantothenate biosynthesis, valine/L-aspartate => pantothenate (module M00119, partly present)
1) L-Valine <=> 3-Methyl-2-oxobutanoic acid. L-Valine + 2-Oxoglutarate <=> 3-Methyl-2-oxobutanoic acid + L-Glutamate (R01214, EC 2.6.1.42). Catalysed by branched-chain amino acid aminotransferase: GbCGDNIH3_0739, GbCGDNIH3_0761.
2) 3-Methyl-2-oxobutanoic acid => 2-Dehydropantoate. 5,10-Methylenetetrahydrofolate + 3-Methyl-2-oxobutanoic acid + H2O <=> Tetrahydrofolate + 2-Dehydropantoate (R01226, EC 2.1.2.11). Catalysed by 3-methyl-2-oxobutanoate hydroxymethyltransferase: GbCGDNIH3_1251.
3) 2-Dehydropantoate <=> (R)-Pantoate. (R)-Pantoate + NADP+ <=> 2-Dehydropantoate + NADPH + H+ (R02472, EC 1.1.1.169). Catalysed by 2-dehydropantoate 2-reductase: GbCGDNIH3_0789.
4) New starting compound: L-Aspartate => beta-Alanine. Reaction R00489. No gene is listed for this step.
5) (R)-Pantoate + beta-Alanine => Pantothenate. ATP + (R)-Pantoate + beta-Alanine <=> AMP + Diphosphate + Pantothenate (R02473, EC 6.3.2.1). Catalysed by pantoate--beta-alanine ligase: GbCGDNIH3_0758.

## Further reactions
* Pantetheine 4'-phosphate <=> Dephospho-CoA. Dephospho-CoA + H2O <=> Pantetheine 4'-phosphate + AMP (R03036, EC 3.6.1.9). Catalysed by nucleoside triphosphate diphosphatase: GbCGDNIH3_1126.
* CoA + Apo-[acyl-carrier protein] => Acyl-carrier protein + Adenosine 3',5'-bisphosphate. CoA + Apo-[acyl-carrier protein] <=> Adenosine 3',5'-bisphosphate + Acyl-carrier protein (R01625, EC 2.7.8.7, 2.7.8.-). Catalysed by holo-[acyl-carrier protein] synthase: GbCGDNIH3_0990; 4'-phosphopantetheinyl transferase: GbCGDNIH3_0066.
* Pyruvate => (S)-2-Acetolactate. (S)-2-Acetolactate + CO2 <=> 2 Pyruvate (R00226, EC 2.2.1.6). Catalysed by acetolactate synthase I/II/III large subunit: GbCGDNIH3_1481; acetolactate synthase I/III small subunit: GbCGDNIH3_1480.
* (S)-2-Acetolactate => (R)-2,3-Dihydroxy-3-methylbutanoate. (R)-2,3-Dihydroxy-3-methylbutanoate + NADP+ <=> (S)-2-Acetolactate + NADPH + H+ (R04439, EC 1.1.1.86). Catalysed by ketol-acid reductoisomerase: GbCGDNIH3_1478.
* (R)-2,3-Dihydroxy-3-methylbutanoate => 3-Methyl-2-oxobutanoic acid. (R)-2,3-Dihydroxy-3-methylbutanoate <=> 3-Methyl-2-oxobutanoic acid + H2O (R04441, EC 4.2.1.9). Catalysed by dihydroxy-acid dehydratase: GbCGDNIH3_1938.
* 3-Ureidopropionate => beta-Alanine. 3-Ureidopropionate + H2O <=> beta-Alanine + CO2 + Ammonia (R00905, EC 3.5.1.6). Catalysed by beta-ureidopropionase / N-carbamoyl-L-amino-acid hydrolase: GbCGDNIH3_0310.
* Pantetheine => Pantetheine 4'-phosphate. ATP + Pantetheine <=> ADP + Pantetheine 4'-phosphate (R02971, EC 2.7.1.33). Catalysed by type III pantothenate kinase: GbCGDNIH3_1287.
* N-((R)-Pantothenoyl)-L-cysteine => (R)-4'-Phosphopantothenoyl-L-cysteine. ATP + N-((R)-Pantothenoyl)-L-cysteine <=> ADP + (R)-4'-Phosphopantothenoyl-L-cysteine (R04391, EC 2.7.1.33). Catalysed by type III pantothenate kinase: GbCGDNIH3_1287.

## Modules complete in this genome
* Valine/isoleucine biosynthesis, pyruvate => valine / 2-oxobutanoate => isoleucine (M00019)
* Coenzyme A biosynthesis, pantothenate => CoA (M00120)
